Organism: Marinifilum flexuosum. Proteins placed by automatic annotation (unreviewed entries).

Member: UDP-3-O-(3-hydroxymyristoyl)glucosamine N-acyltransferase (EC 2.3.1.191). Genes: lpxD (BXY64_3134, A0A419WXA5)
  a UDP-3-O-[(3R)-3-hydroxyacyl]-alpha-D-glucosamine + a (3R)-hydroxyacyl-[ACP] = a UDP-2-N,3-O-bis[(3R)-3-hydroxyacyl]-alpha-D-glucosamine + holo-[ACP] + H(+) [RHEA:53836]

Pathway: LPS lipid A biosynthesis (bacterial outer membrane biogenesis) in Marinifilum flexuosum.
